# Pentose phosphate pathway - Halomicronema hongdechloris
KEGG pathway hhg00030
Organism: Halomicronema hongdechloris (Prokaryotes > Bacteria > Cyanobacteriota > Halomicronema)
The steps and any description are KEGG's general ones. This genome's genes are matched to them by orthology.
Only part of this genome's gene assignments is listed here.
Class: Metabolism > Carbohydrate metabolism

## Pentose phosphate pathway (Pentose phosphate cycle) (module M00004, complete in this genome)
1. beta-D-Glucose 6-phosphate => D-Glucono-1,5-lactone 6-phosphate. beta-D-Glucose 6-phosphate + NADP+ <=> D-Glucono-1,5-lactone 6-phosphate + NADPH + H+ (R02736, EC 1.1.1.363, 1.1.1.49). Catalysed by glucose-6-phosphate 1-dehydrogenase: zwf (XM38_015930). Alternatively: beta-D-Glucose 6-phosphate + NAD+ <=> D-Glucono-1,5-lactone 6-phosphate + NADH + H+ (R10907, EC 1.1.1.363). Catalysed by glucose-6-phosphate 1-dehydrogenase: zwf.
2. D-Glucono-1,5-lactone 6-phosphate => 6-Phospho-D-gluconate. D-Glucono-1,5-lactone 6-phosphate + H2O <=> 6-Phospho-D-gluconate (R02035, EC 3.1.1.31). Catalysed by 6-phosphogluconolactonase: pgl (XM38_033230).
3. 6-Phospho-D-gluconate => D-Ribulose 5-phosphate. 6-Phospho-D-gluconate + NADP+ <=> D-Ribulose 5-phosphate + CO2 + NADPH + H+ (R01528, EC 1.1.1.44). Catalysed by 6-phosphogluconate dehydrogenase: gnd_1 (XM38_033420). Alternatively: 6-Phospho-D-gluconate + NAD+ <=> D-Ribulose 5-phosphate + CO2 + NADH + H+ (R10221, EC 1.1.1.343). Catalysed by 6-phosphogluconate dehydrogenase: gnd_1.
4. D-Ribulose 5-phosphate <=> D-Xylulose 5-phosphate (R01529, EC 5.1.3.1). Catalysed by ribulose-phosphate 3-epimerase: rpe_1 (XM38_013740), rpe_2 (XM38_020350).
5. From the product of step 3: D-Ribulose 5-phosphate <=> D-Ribose 5-phosphate. D-Ribose 5-phosphate <=> D-Ribulose 5-phosphate (R01056, EC 5.3.1.6). Catalysed by ribose 5-phosphate isomerase A: rpiA (XM38_034930).
6. D-Ribose 5-phosphate + D-Xylulose 5-phosphate <=> Sedoheptulose 7-phosphate + D-Glyceraldehyde 3-phosphate. Sedoheptulose 7-phosphate + D-Glyceraldehyde 3-phosphate <=> D-Ribose 5-phosphate + D-Xylulose 5-phosphate (R01641, EC 2.2.1.1). Catalysed by transketolase: tkt_2 (XM38_031350).
7. Sedoheptulose 7-phosphate + D-Glyceraldehyde 3-phosphate <=> D-Erythrose 4-phosphate + D-Fructose 6-phosphate (R08575, EC 2.2.1.2). Catalysed by transaldolase: talA_1 (XM38_021720), talA_2 (XM38_036780), talA_3 (XM38_045650).
8. D-Erythrose 4-phosphate + D-Xylulose 5-phosphate <=> D-Fructose 6-phosphate + D-Glyceraldehyde 3-phosphate. D-Fructose 6-phosphate + D-Glyceraldehyde 3-phosphate <=> D-Erythrose 4-phosphate + D-Xylulose 5-phosphate (R01067, EC 2.2.1.1). Catalysed by transketolase: tkt_2.
9. D-Fructose 6-phosphate <=> alpha-D-Glucose 6-phosphate. alpha-D-Glucose 6-phosphate <=> D-Fructose 6-phosphate (R13199, EC 5.3.1.9). Catalysed by glucose-6-phosphate isomerase: pgi (XM38_011370).
10. alpha-D-Glucose 6-phosphate <=> beta-D-Glucose 6-phosphate (R02739, EC 5.3.1.9). Catalysed by glucose-6-phosphate isomerase: pgi.

## Formaldehyde assimilation, ribulose monophosphate pathway (module M00345, partly present)
1. D-Ribulose 5-phosphate + Formaldehyde <=> D-arabino-Hex-3-ulose 6-phosphate. Reaction R05338.
2. D-arabino-Hex-3-ulose 6-phosphate <=> D-Fructose 6-phosphate. Reaction R05339.
3. D-Fructose 6-phosphate => D-Fructose 1,6-bisphosphate. ATP + D-Fructose 6-phosphate <=> ADP + D-Fructose 1,6-bisphosphate (R00756, EC 2.7.1.11). Catalysed by ATP-dependent phosphofructokinase / diphosphate-dependent phosphofructokinase: pfkA1 (XM38_015950).
4. D-Fructose 1,6-bisphosphate <=> D-Glyceraldehyde 3-phosphate. D-Fructose 1,6-bisphosphate <=> Glycerone phosphate + D-Glyceraldehyde 3-phosphate (R01068, EC 4.1.2.13). Catalysed by fructose-bisphosphate aldolase, class II: fbaA (XM38_053110).

## Further reactions
  2-Dehydro-3-deoxy-6-phospho-D-gluconate <=> D-Glyceraldehyde 3-phosphate + Pyruvate (R05605, EC 4.1.2.14). Catalysed by 2-dehydro-3-deoxyphosphogluconate aldolase / (4S)-4-hydroxy-2-oxoglutarate aldolase: eda (XM38_049820).
  D-Ribose 5-phosphate <=> 5-Phospho-alpha-D-ribose 1-diphosphate. ATP + D-Ribose 5-phosphate <=> AMP + 5-Phospho-alpha-D-ribose 1-diphosphate (R01049, EC 2.7.6.1). Catalysed by ribose-phosphate pyrophosphokinase: prs (XM38_031390).
  D-Xylulose 5-phosphate => D-Glyceraldehyde 3-phosphate. D-Xylulose 5-phosphate + Orthophosphate <=> Acetyl phosphate + D-Glyceraldehyde 3-phosphate + H2O (R01621, EC 4.1.2.9). Catalysed by xylulose-5-phosphate/fructose-6-phosphate phosphoketolase: XM38_037120.
  D-Fructose 6-phosphate <=> D-Fructose 1,6-bisphosphate. Diphosphate + D-Fructose 6-phosphate <=> Orthophosphate + D-Fructose 1,6-bisphosphate (R00764, EC 2.7.1.90). Catalysed by ATP-dependent phosphofructokinase / diphosphate-dependent phosphofructokinase: pfkA1.
  D-Fructose 1,6-bisphosphate => D-Fructose 6-phosphate. D-Fructose 1,6-bisphosphate + H2O <=> D-Fructose 6-phosphate + Orthophosphate (R00762, EC 3.1.3.11). Catalysed by fructose-1,6-bisphosphatase I: fbp_1 (XM38_015940).
  alpha-D-Glucose 6-phosphate <=> beta-D-Fructose 6-phosphate (R02740, EC 5.3.1.9). Catalysed by glucose-6-phosphate isomerase: pgi.
  D-Gluconic acid => 6-Phospho-D-gluconate. ATP + D-Gluconic acid <=> ADP + 6-Phospho-D-gluconate (R01737, EC 2.7.1.12). Catalysed by gluconokinase: XM38_018750.
  D-Ribose <=> D-Ribose 5-phosphate. ATP + D-Ribose <=> ADP + D-Ribose 5-phosphate (R01051, EC 2.7.1.15). Catalysed by ribokinase: rbsK_1 (XM38_022720).
  beta-D-Glucose <=> D-Glucono-1,5-lactone. beta-D-Glucose + NAD+ <=> D-Glucono-1,5-lactone + NADH + H+ (R01520, EC 1.1.1.47). Catalysed by glucose 1-dehydrogenase: XM38_021730.
  beta-D-Glucose <=> D-Glucono-1,5-lactone. beta-D-Glucose + NADP+ <=> D-Glucono-1,5-lactone + NADPH + H+ (R01521, EC 1.1.1.47). Catalysed by glucose 1-dehydrogenase: XM38_021730.
  2-Deoxy-D-ribose 5-phosphate <=> D-Glyceraldehyde 3-phosphate. 2-Deoxy-D-ribose 5-phosphate <=> D-Glyceraldehyde 3-phosphate + Acetaldehyde (R01066, EC 4.1.2.4). Catalysed by deoxyribose-phosphate aldolase: deoC (XM38_020470).
  Deoxyribose <=> 2-Deoxy-D-ribose 5-phosphate. 2-Deoxy-D-ribose 5-phosphate + ADP <=> Deoxyribose + ATP (R02750, EC 2.7.1.15). Catalysed by ribokinase: rbsK_1.

## Modules complete in this genome
  Pentose phosphate pathway (Pentose phosphate cycle) (M00004)
  PRPP biosynthesis, ribose-5P => PRPP (M00005)
  Pentose phosphate pathway, oxidative phase, glucose-6P => ribulose-5P (M00006)
  Pentose phosphate pathway, non-oxidative phase, fructose-6P => ribose-5P (M00007)
